Acylcarnitine 6-Methyltricosanoylcarnitine (SMP0123773, PW125229)

Organism: Homo sapiens
Category: Metabolite Pathway / Metabolic

Summary:
6-Methyltricosanoylcarnitine is an acylcarnitine. The general role of acylcarnitines is to transport acyl-groups, organic acids and fatty acids, from the cytoplasm into the mitochondria so that they can be broken down to produce energy. As part of this process, 6-methyltricosanoic acid is first transported into the cell via the long-chain fatty acid transport protein 1 (FATP1). Once inside the cell it undergoes a reaction to form an acyl-CoA derivative called 6-methyltricosanoyl-CoA. This reaction is facilitated by the long-chain fatty-acid CoA ligase 1 protein, which adds a CoA moiety to appropriate acyl groups. Many acyl-CoA groups will then further react with other zwitterionic compounds such as carnitine (to form acylcarnitines) and amino acids (to form acyl amides). The carnitine needed to form acylcarnitines inside the cell is transported into the cell by the organic cation/carnitine transporter 2. In forming an acylcarnitine derivative, 6-methyltricosanoyl-CoA reacts with L-carnitine to form 6-methyltricosanoylcarnitine. This reaction is catalyzed by carnitine O-palmitoyltransferase. This enzyme resides in the mitochondrial outer membrane. While this reaction takes place, the 6-methyltricosanoylcarnitine is moved into the mitochondrial intermembrane space. Following the reaction, the newly synthesized acylcarnitine is transported into the mitochondrial matrix by a mitochondrial carnitine/acylcarnitine carrier protein found in the mitochondrial inner membrane. Once in the matrix, 6-methyltricosanoylcarnitine can react with the carnitine O-palmitoyltransferase 2 enzyme found in the mitochondrial inner membrane to once again form 6-methyltricosanoyl-CoA and L-carnitine. 6-Methyltricosanoyl-CoA then enters into the mitochondrial beta-oxidation pathway to form aceytl-CoA. Acetyl-CoA can go on to enter the TCA cycle, or it can react with L-carnitine to form L-acetylcarnitine in a reaction catalyzed by Carnitine O-acetyltransferase. This reaction can occur in both directions, and L-acetylcarnitine and CoA can react to form acetyl-CoA and L-carnitine in certain circumstances. Finally, acetyl-CoA in the cytosol can be catalyzed by acetyl-CoA carboxylase 1 to form malonyl-CoA, which inhibits the action of carnitine O-palmitoyltransferase 1, thereby preventing 6-methyltricosanoylcarnitine from forming and thereby preventing it from being transported into the mitochondria.

Reactions among these elements:
1. Malonyl-CoA => Acetyl-CoA + Carbon dioxide; enzyme: Malonyl-CoA decarboxylase, mitochondrial (MLYCD)
2. Acetyl-CoA + L-Carnitine <=> L-Acetylcarnitine + Coenzyme A; enzyme: Carnitine O-acetyltransferase (CRAT)
3. L-Acetylcarnitine + L-Carnitine => Acetyl-CoA + Coenzyme A; enzyme: Carnitine O-acetyltransferase (CRAT)
4. Acetyl-CoA => Malonyl-CoA; enzyme: Acetyl-CoA carboxylase 1 (ACACA)

Proteins:
Carnitine O-palmitoyltransferase 1, liver isoform (CPT1A, P50416); Long-chain fatty acid transport protein 1 (SLC27A1, Q6PCB7); Mitochondrial carnitine/acylcarnitine carrier protein (SLC25A20, O43772); Long-chain-fatty-acid--CoA ligase 1 (ACSL1, P33121); Acetyl-CoA carboxylase 1 (ACACA, Q13085); Malonyl-CoA decarboxylase, mitochondrial (MLYCD, O95822); Carnitine O-palmitoyltransferase 2, mitochondrial (CPT2, P23786); Carnitine O-acetyltransferase (CRAT, P43155); Transporter

Genes in the diagram:
SLC22A5

Compounds and other labels in the diagram:
Acetyl-CoA; Adenosine monophosphate; Adenosine triphosphate; Biotin; Carbon dioxide; Coenzyme A; Fatty Acids; L-Acetylcarnitine; L-Carnitine; Magnesium; Malonyl-CoA; Manganese; Pyrophosphate

References:
PMID 1607358, PMID 8584017, PMID 14702039, PMID 12189492, PMID 7892212